β-carotene biosynthesis

Organism: Zea mays Ki3
Source: MaizeGDB_E2P2_Ki3 E2P2 pathway table (computationally predicted pathway/genome database)

Steps:
1. all-trans-lycopene => γ-carotene (EC 5.5.1.19; RXN1F-150)
   no enzyme is linked to this step in the database
2. γ-carotene => β-carotene (EC 5.5.1.19; RXN1F-151)
   enzyme: lycopene beta-cyclase, encoded by Zm00029ab185370, Zm00029ab243530

Genes (2): Zm00029ab185370, Zm00029ab243530

Identifier: PWY-5943
Pathway class: C40 Carotenoid Biosynthesis
Evidence in the reference record: computational, experimental
References: PMID 9391170

Summary (from the reference record of this pathway):
General information: Carotenoids with cyclic ends are integral constituents of plants, algae and cyanobacteria photosynthetic reaction centers. Animals, including humans, cannot synthesize carotenoids, although they are an essential source of retinoids and vitamin A. These isoprenoids pigments are lipid-soluble and are involved in a variety of functions including: protection against photooxidative stress through energy-dissipation of excess light absorbed by the antenna pigments; light-harvest for photosynthesis; the prominent lutein, as well as zeaxanthin, are involved in the reduction of cataract and macular degeneration; others are exploited as coloring agents in flowers and fruits to attract pollinators (and in industry as food colorant) and agents of seed dispersal; finally they are precursors for the plant growth hormone abscisic acid and vitamin A (for a succinct review of the applications of carotenoids, see [PMID 15012246]). Carotenoids are C40 isoprenoids which consist of eight isoprene units and can be divided in two major groups: carotene and xanthophylls. Carotenes are linear or cyclized hydrocarbons such as lycopene, α-carotene and β-carotene. Xanthophylls are oxygenated derivatives (epoxy, keto or hydroxyl groups) of carotenes; for example: lutein, zeaxanthin. The carotenoid composition varies from species to species; the concentration and composition of xanthophylls are affected by light intensity and the accumulation of specific carotenoids in fruit and flower chromoplasts is a highly, developmentally regulated process [PMID 12232210, 8485401]. Important carotenoids variations are observed during fruit ripening (for review, see [PMID 10205893]). Higher plant chloroplasts typically accumulate lutein, β-carotene, violaxanthin and neoxanthin in the thylakoid membrane-bound photosystems [PMID 1885603]. β-Carotene is generally found in the reaction center where it plays a critical photoprotective role by quenching triplet chlorophyll and singlet oxygen, and can undergo rapid degradation during photooxidation. Adjacent to the reaction centers, in the core complex proteins, β-carotene and lutein can be found [PMID 1885603, 8444169]. Finally, the surrounding antenna complexes contain xanthophylls (lutein, violaxanthin and neoxanthin) [PMID 1885603, 8444169]. In the chromoplasts of ripening fruits and flower petals, and in the chloroplasts of senescing leaves, the carotenoids are found in membranes or in oil bodies or other structures within the stroma. This pathway: An important branch-point in the biosynthesis of carotenoids lies in the cyclization of the linear, pink all-trans-lycopene into carotenes with all-β-, all-ε- or mixed β and ε rings. The cyclization reactions are catalyzed by lycopene β- or ε-cyclases. These cyclases all share a conserved amino acid sequence signature and bind dinucleotides such as FAD and NADP [PMID 8837512], but otherwise share little resemblance. A single cyclization performed by a lycopene β-cyclase adds a β ring at one end, resulting in γ-carotene. A second cyclization at the other end produces all-trans-β-carotene.
